Cell Envelope Biosynthesis in Rubellimicrobium thermophilum DSM 16684
Subsystem of EMBL GEMs Rubellimicrobium thermophilum DSM 16684, a genome-scale metabolic model of Rubellimicrobium thermophilum DSM 16684. It holds 82 reactions and 21 genes.
The model file names no subsystems; reactions are grouped by the subsystem or pathway that their identifiers have in BiGG, VMH, KEGG or MetaCyc, so a group may be only a fragment of its pathway.

- Acetoacetyl-ACP + H+ + NADPH <-> (3R)-3-Hydroxyacyl-[acyl-carrier protein] + NADP+ in the cytosol. 3-oxoacyl-[acyl-carrier-protein] reductase (n-C4:0) (EC 1.1.1.100), encoded by WP_021096742.1 or WP_021098030.1 or WP_021098388.1 or WP_021099150.1.
- (3R)-3-Hydroxyacyl-[acyl-carrier protein] -> But-2-enoyl-[acyl-carrier protein] + H2O in the cytosol. 3-hydroxyacyl-[acyl-carrier-protein] dehydratase (n-C4:0) (EC 4.2.1.58), encoded by WP_021096653.1 or WP_021097004.1.
- But-2-enoyl-[acyl-carrier protein] + H+ + NADH -> Butyryl-ACP (n-C4:0ACP) + NAD+ in the cytosol. Enoyl-[acyl-carrier-protein] reductase (NADH) (n-C4:0) (EC 2.3.1.-), no gene assigned.
- Butyryl-ACP (n-C4:0ACP) + H+ + Malonyl-[acyl-carrier protein] -> 3-Oxohexanoyl-[acyl-carrier protein] + Acyl carrier protein + CO2 in the cytosol. 3-oxoacyl-[acyl-carrier-protein] synthase (n-C6:0) (EC 2.3.1.86), encoded by WP_021096747.1.
- 3-Oxohexanoyl-[acyl-carrier protein] + H+ + NADPH <-> (R)-3-Hydroxyhexanoyl-[acyl-carrier protein] + NADP+ in the cytosol. 3-oxoacyl-[acyl-carrier-protein] reductase (n-C6:0) (EC 2.3.1.86), encoded by WP_021096742.1 or WP_021098030.1 or WP_021098388.1 or WP_021099150.1.
- (R)-3-Hydroxyhexanoyl-[acyl-carrier protein] -> H2O + Trans-Hex-2-enoyl-[acyl-carrier protein] in the cytosol. 3-hydroxyacyl-[acyl-carrier-protein] dehydratase (n-C6:0) (EC 4.2.1.59), encoded by WP_021096653.1 or WP_021097004.1.
- H+ + NADH + Trans-Hex-2-enoyl-[acyl-carrier protein] -> Hexanoyl-ACP (n-C6:0ACP) + NAD+ in the cytosol. Enoyl-[acyl-carrier-protein] reductase (NADH) (n-C6:0) (EC 2.3.1.-), no gene assigned.
- H+ + Hexanoyl-ACP (n-C6:0ACP) + Malonyl-[acyl-carrier protein] -> 3-Oxooctanoyl-[acyl-carrier protein] + Acyl carrier protein + CO2 in the cytosol. 3-oxoacyl-[acyl-carrier-protein] synthase (n-C8:0) (EC 2.3.1.86), encoded by WP_021096747.1.
- 3-Oxooctanoyl-[acyl-carrier protein] + H+ + NADPH <-> (R)-3-Hydroxyoctanoyl-[acyl-carrier protein] + NADP+ in the cytosol. 3-oxoacyl-[acyl-carrier-protein] reductase (n-C8:0) (EC 2.3.1.86), encoded by WP_021096742.1 or WP_021098030.1 or WP_021098388.1 or WP_021099150.1.
- (R)-3-Hydroxyoctanoyl-[acyl-carrier protein] -> H2O + Trans-Oct-2-enoyl-[acyl-carrier protein] in the cytosol. 3-hydroxyacyl-[acyl-carrier-protein] dehydratase (n-C8:0) (EC 4.2.1.59), encoded by WP_021096653.1 or WP_021097004.1.
- H+ + NADPH + Trans-Oct-2-enoyl-[acyl-carrier protein] -> NADP+ + Octanoyl-ACP (n-C8:0ACP) in the cytosol. Enoyl-[acyl-carrier-protein] reductase (NADPH) (n-C8:0) (EC 2.3.1.86), no gene assigned.
- H+ + Malonyl-[acyl-carrier protein] + Octanoyl-ACP (n-C8:0ACP) -> 3-Oxodecanoyl-[acyl-carrier protein] + Acyl carrier protein + CO2 in the cytosol. 3-oxoacyl-[acyl-carrier-protein] synthase (n-C10:0) (EC 2.3.1.86), encoded by WP_021096747.1.
- 3-Oxodecanoyl-[acyl-carrier protein] + H+ + NADPH <-> (R)-3-Hydroxydecanoyl-[acyl-carrier protein] + NADP+ in the cytosol. 3-oxoacyl-[acyl-carrier-protein] reductase (n-C10:0) (EC 2.3.1.86), encoded by WP_021096742.1 or WP_021098030.1 or WP_021098388.1 or WP_021099150.1.
- (R)-3-Hydroxydecanoyl-[acyl-carrier protein] -> H2O + Trans-Dec-2-enoyl-[acyl-carrier protein] in the cytosol. 3-hydroxyacyl-[acyl-carrier-protein] dehydratase (n-C10:0) (EC 4.2.1.59), encoded by WP_021096653.1 or WP_021097004.1.
- H+ + NADH + Trans-Dec-2-enoyl-[acyl-carrier protein] -> Decanoyl-ACP (n-C10:0ACP) + NAD+ in the cytosol. Enoyl-[acyl-carrier-protein] reductase (NADH) (n-C10:0) (EC 2.3.1.-), no gene assigned.
- Decanoyl-ACP (n-C10:0ACP) + H+ + Malonyl-[acyl-carrier protein] -> 3-Oxododecanoyl-[acyl-carrier protein] + Acyl carrier protein + CO2 in the cytosol. 3-oxoacyl-[acyl-carrier-protein] synthase (n-C12:0) (EC 2.3.1.86), encoded by WP_021096747.1.
- 3-Oxododecanoyl-[acyl-carrier protein] + H+ + NADPH <-> (R)-3-Hydroxydodecanoyl-[acyl-carrier protein] + NADP+ in the cytosol. 3-oxoacyl-[acyl-carrier-protein] reductase (n-C12:0) (EC 2.3.1.86), encoded by WP_021096742.1 or WP_021098030.1 or WP_021098388.1 or WP_021099150.1.
- (R)-3-Hydroxydodecanoyl-[acyl-carrier protein] -> H2O + Trans-Dodec-2-enoyl-[acyl-carrier protein] in the cytosol. 3-hydroxyacyl-[acyl-carrier-protein] dehydratase (n-C12:0) (EC 4.2.1.59), encoded by WP_021096653.1 or WP_021097004.1.
- H+ + NADH + Trans-Dodec-2-enoyl-[acyl-carrier protein] -> Dodecanoyl-ACP (n-C12:0ACP) + NAD+ in the cytosol. Enoyl-[acyl-carrier-protein] reductase (NADH) (n-C12:0) (EC 2.3.1.-), no gene assigned.
- Dodecanoyl-ACP (n-C12:0ACP) + H+ + Malonyl-[acyl-carrier protein] -> 3-Oxotetradecanoyl-[acyl-carrier protein] + Acyl carrier protein + CO2 in the cytosol. 3-oxoacyl-[acyl-carrier-protein] synthase (n-C14:0) (EC 2.3.1.86), encoded by WP_021096747.1.
- 3-Oxotetradecanoyl-[acyl-carrier protein] + H+ + NADPH <-> (R)-3-Hydroxytetradecanoyl-[acyl-carrier protein] + NADP+ in the cytosol. 3-oxoacyl-[acyl-carrier-protein] reductase (n-C14:0) (EC 2.3.1.86), encoded by WP_021096742.1 or WP_021098030.1 or WP_021098388.1 or WP_021099150.1.
- (R)-3-Hydroxytetradecanoyl-[acyl-carrier protein] -> H2O + Trans-Tetradec-2-enoyl-[acyl-carrier protein] in the cytosol. 3-hydroxyacyl-[acyl-carrier-protein] dehydratase (n-C14:0) (EC 4.2.1.59), encoded by WP_021096653.1 or WP_021097004.1.
- H+ + NADPH + Trans-Tetradec-2-enoyl-[acyl-carrier protein] -> Myristoyl-ACP (n-C14:0ACP) + NADP+ in the cytosol. Enoyl-[acyl-carrier-protein] reductase (NADPH) (n-C14:0) (EC 2.3.1.86), no gene assigned.
- H+ + Malonyl-[acyl-carrier protein] + Myristoyl-ACP (n-C14:0ACP) -> 3-Oxohexadecanoyl-[acyl-carrier protein] + Acyl carrier protein + CO2 in the cytosol. 3-oxoacyl-[acyl-carrier-protein] synthase (n-C16:0) (EC 2.3.1.86), encoded by WP_021096747.1.
- 3-Oxohexadecanoyl-[acyl-carrier protein] + H+ + NADPH <-> R-3-hydroxypalmitoyl-[acyl-carrier protein] + NADP+ in the cytosol. 3-oxoacyl-[acyl-carrier-protein] reductase (n-C16:0) (EC 2.3.1.86), encoded by WP_021096742.1 or WP_021098030.1 or WP_021098388.1 or WP_021099150.1.
- R-3-hydroxypalmitoyl-[acyl-carrier protein] -> H2O + Trans-Hexadec-2-enoyl-[acyl-carrier protein] in the cytosol. 3-hydroxyacyl-[acyl-carrier-protein] dehydratase (n-C16:0) (EC 4.2.1.59), encoded by WP_021096653.1 or WP_021097004.1.
- H+ + NADH + Trans-Hexadec-2-enoyl-[acyl-carrier protein] -> NAD+ + Palmitoyl-ACP (n-C16:0ACP) in the cytosol. Enoyl-[acyl-carrier-protein] reductase (NADH) (n-C16:0) (EC 1.3.1.9), no gene assigned.
- H+ + Malonyl-[acyl-carrier protein] + Palmitoyl-ACP (n-C16:0ACP) -> 3-Oxooctadecanoyl-[acyl-carrier protein] + Acyl carrier protein + CO2 in the cytosol. 3-oxoacyl-[acyl-carrier-protein] synthase (n-C18:0) (EC 2.3.1.41), encoded by WP_021096747.1.
- 3-Oxooctadecanoyl-[acyl-carrier protein] + H+ + NADPH <-> (R)-3-Hydroxyoctadecanoyl-[acyl-carrier protein] + NADP+ in the cytosol. 3-oxoacyl-[acyl-carrier-protein] reductase (n-C18:0) (EC 1.1.1.100), encoded by WP_021096742.1 or WP_021098030.1 or WP_021098388.1 or WP_021099150.1.
- (R)-3-Hydroxyoctadecanoyl-[acyl-carrier protein] -> H2O + Trans-octadec-2-enoyl-[acyl-carrier protein] in the cytosol. 3-hydroxyacyl-[acyl-carrier-protein] dehydratase (n-C18:0) (EC 4.2.1.61), encoded by WP_021096653.1 or WP_021097004.1.
- H+ + NADH + Trans-octadec-2-enoyl-[acyl-carrier protein] -> NAD+ + Octadecanoyl-ACP (n-C18:0ACP) in the cytosol. Enoyl-[acyl-carrier-protein] reductase (NADH) (n-C18:0) (EC 1.3.1.9), no gene assigned.
- Acyl carrier protein + ATP + Hexadecenoate (n-C16:1) -> AMP + Cis-hexadec-9-enoyl-[acyl-carrier protein] (n-C16:1) + Diphosphate in the cytosol. Acyl-[acyl-carrier-protein] synthetase  (n-C16:1), no gene assigned.
- H+ + Cis-hexadec-9-enoyl-[acyl-carrier protein] (n-C16:1) + Malonyl-[acyl-carrier protein] -> 3-oxo-cis-vacc-11-enoyl-[acyl-carrier protein] + Acyl carrier protein + CO2 in the cytosol. 3-oxoacyl-[acyl-carrier-protein] synthase (n-C18:1) (EC 2.3.1.179), encoded by WP_021096747.1.
- 3-oxo-cis-vacc-11-enoyl-[acyl-carrier protein] + H+ + NADPH -> (R)-3-hydroxy-cis-vacc-11-enoyl-[acyl-carrier protein] + NADP+ in the cytosol. 3-oxoacyl-[acyl-carrier-protein] reductase (n-C18:1) (EC 1.1.1.100), encoded by WP_021096742.1 or WP_021098030.1 or WP_021098388.1 or WP_021099150.1.
- (R)-3-hydroxy-cis-vacc-11-enoyl-[acyl-carrier protein] -> H2O + Trans-3-cis-11-vacceoyl-[acyl-carrier protein] in the cytosol. 3-hydroxyacyl-[acyl-carrier-protein] dehydratase (n-C18:1) (EC 4.2.1.61), encoded by WP_021096653.1 or WP_021097004.1.
- H+ + NADH + Trans-3-cis-11-vacceoyl-[acyl-carrier protein] -> NAD+ + Cis-octadec-11-enoyl-[acyl-carrier protein] (n-C18:1) in the cytosol. Enoyl-[acyl-carrier-protein] reductase (NADH) (n-C18:1) (EC 1.3.1.9), no gene assigned.
- Acyl carrier protein + ATP + Octadecenoate (n-C18:1) -> AMP + Cis-octadec-11-enoyl-[acyl-carrier protein] (n-C18:1) + Diphosphate in the cytosol. Acyl-[acyl-carrier-protein] synthetase  (n-C18:1), no gene assigned.
- Acyl carrier protein + ATP + Octadecanoate (n-C18:0) -> AMP + Octadecanoyl-ACP (n-C18:0ACP) + Diphosphate in the cytosol. Acyl-[acyl-carrier-protein] synthetase  (n-C18:0) (EC 6.2.1.20), no gene assigned.
- H+ + NADPH + Trans-Hexadec-2-enoyl-[acyl-carrier protein] -> NADP+ + Palmitoyl-ACP (n-C16:0ACP) in the cytosol. Enoyl-[acyl-carrier-protein] reductase (NADPH) (n-C16:0) (EC 1.3.1.10), no gene assigned.
- Trans-Dec-2-enoyl-[acyl-carrier protein] <-> Cis-dec-3-enoyl-[acyl-carrier protein] (n-C10:1) in the cytosol. Trans-2-decenoyl-ACP isomerase, encoded by WP_021096653.1 or WP_021097004.1.
- Cis-dec-3-enoyl-[acyl-carrier protein] (n-C10:1) + H+ + Malonyl-[acyl-carrier protein] -> 3-oxo-cis-dodec-5-enoyl-[acyl-carrier protein] + Acyl carrier protein + CO2 in the cytosol. 3-oxoacyl-[acyl-carrier-protein] synthase (n-C12:1) (EC 2.3.1.41), encoded by WP_021096747.1.
- 3-oxo-cis-dodec-5-enoyl-[acyl-carrier protein] + H+ + NADPH -> (R)-3-hydroxy-cis-dodec-5-enoyl-[acyl-carrier protein] + NADP+ in the cytosol. 3-oxoacyl-[acyl-carrier-protein] reductase (n-C12:1) (EC 1.1.1.100), encoded by WP_021096742.1 or WP_021098030.1 or WP_021098388.1 or WP_021099150.1.
- (R)-3-hydroxy-cis-dodec-5-enoyl-[acyl-carrier protein] -> H2O + Trans-3-cis-5-dodecenoyl-[acyl-carrier protein] in the cytosol. 3-hydroxyacyl-[acyl-carrier-protein] dehydratase (n-C12:1) (EC 4.2.1.61), encoded by WP_021096653.1 or WP_021097004.1.
- H+ + NADH + Trans-3-cis-5-dodecenoyl-[acyl-carrier protein] -> Cis-dodec-5-enoyl-[acyl-carrier protein] (n-C12:1) + NAD+ in the cytosol. Enoyl-[acyl-carrier-protein] reductase (NADH) (n-C12:1) (EC 1.3.1.9), no gene assigned.
- Cis-dodec-5-enoyl-[acyl-carrier protein] (n-C12:1) + H+ + Malonyl-[acyl-carrier protein] -> 3-oxo-cis-myristol-7-eoyl-[acyl-carrier protein] + Acyl carrier protein + CO2 in the cytosol. 3-oxoacyl-[acyl-carrier-protein] synthase (n-C14:1) (EC 2.3.1.41), encoded by WP_021096747.1.
- 3-oxo-cis-myristol-7-eoyl-[acyl-carrier protein] + H+ + NADPH -> (R)-3-hydroxy-cis-myristol-7-eoyl-[acyl-carrier protein] + NADP+ in the cytosol. 3-oxoacyl-[acyl-carrier-protein] reductase (n-C14:1) (EC 1.1.1.100), encoded by WP_021096742.1 or WP_021098030.1 or WP_021098388.1 or WP_021099150.1.
- (R)-3-hydroxy-cis-myristol-7-eoyl-[acyl-carrier protein] -> H2O + Trans-3-cis-7-myristoleoyl-[acyl-carrier protein] in the cytosol. 3-hydroxyacyl-[acyl-carrier-protein] dehydratase (n-C14:1) (EC 4.2.1.61), encoded by WP_021096653.1 or WP_021097004.1.
- H+ + NADH + Trans-3-cis-7-myristoleoyl-[acyl-carrier protein] -> NAD+ + Cis-tetradec-7-enoyl-[acyl-carrier protein] (n-C14:1) in the cytosol. Enoyl-[acyl-carrier-protein] reductase (NADH) (n-C14:1) (EC 1.3.1.9), no gene assigned.
- H+ + Malonyl-[acyl-carrier protein] + Cis-tetradec-7-enoyl-[acyl-carrier protein] (n-C14:1) -> 3-oxo-cis-palm-9-eoyl-[acyl-carrier protein] + Acyl carrier protein + CO2 in the cytosol. 3-oxoacyl-[acyl-carrier-protein] synthase (n-C16:1) (EC 2.3.1.41), encoded by WP_021096747.1.
- 3-oxo-cis-palm-9-eoyl-[acyl-carrier protein] + H+ + NADPH -> (R)-3-hydroxy-cis-palm-9-eoyl-[acyl-carrier protein] + NADP+ in the cytosol. 3-oxoacyl-[acyl-carrier-protein] reductase (n-C16:1) (EC 1.1.1.100), encoded by WP_021096742.1 or WP_021098030.1 or WP_021098388.1 or WP_021099150.1.
- (R)-3-hydroxy-cis-palm-9-eoyl-[acyl-carrier protein] -> H2O + Trans-3-cis-9-palmitoleoyl-[acyl-carrier protein] in the cytosol. 3-hydroxyacyl-[acyl-carrier-protein] dehydratase (n-C16:1) (EC 4.2.1.61), encoded by WP_021096653.1 or WP_021097004.1.
- H+ + NADH + Trans-3-cis-9-palmitoleoyl-[acyl-carrier protein] -> Cis-hexadec-9-enoyl-[acyl-carrier protein] (n-C16:1) + NAD+ in the cytosol. Enoyl-[acyl-carrier-protein] reductase (NADH) (n-C16:1) (EC 1.3.1.9), no gene assigned.
- H+ + NADPH + Trans-3-cis-7-myristoleoyl-[acyl-carrier protein] -> NADP+ + Cis-tetradec-7-enoyl-[acyl-carrier protein] (n-C14:1) in the cytosol. Enoyl-[acyl-carrier-protein] reductase (NADPH) (n-C14:1) (EC 1.3.1.10), no gene assigned.
- 2 D-Alanine + ATP <-> ADP + D-Alanyl-D-alanine + H+ + Phosphate in the cytosol. D-alanine-D-alanine ligase (reversible) (EC 6.3.2.4), encoded by WP_084464989.1.
- D-Alanyl-D-alanine + ATP + UDP-N-acetylmuramoyl-L-alanyl-D-gamma-glutamyl-meso-2,6-diaminopimelate -> ADP + H+ + Phosphate + UDP-N-acetylmuramoyl-L-alanyl-D-glutamyl-meso-2,6-diaminopimeloyl-D-alanyl-D-alanine in the cytosol. UDP-N-acetylmuramoyl-L-alanyl-D-glutamyl-meso-2,6-diaminopimeloyl-D-alanyl-D-alanine synthetase (EC 6.3.2.10), no gene assigned.
- Undecaprenyl phosphate + UDP-N-acetylmuramoyl-L-alanyl-D-glutamyl-meso-2,6-diaminopimeloyl-D-alanyl-D-alanine -> Undecaprenyl-diphospho-N-acetylmuramoyl-L-alanyl-D-glutamyl-meso-2,6-diaminopimeloyl-D-alanyl-D-alanine + UMP in the cytosol. Phospho-N-acetylmuramoyl-pentapeptide-transferase (meso-2,6-diaminopimelate) (EC 2.7.8.13), no gene assigned.
- UDP-N-acetyl-D-glucosamine + Undecaprenyl-diphospho-N-acetylmuramoyl-L-alanyl-D-glutamyl-meso-2,6-diaminopimeloyl-D-alanyl-D-alanine -> H+ + Undecaprenyl-diphospho-N-acetylmuramoyl-(N-acetylglucosamine)-L-ala-D-glu-meso-2,6-diaminopimeloyl-D-ala-D-ala + UDP in the cytosol. UDP-N-acetylglucosamine-N-acetylmuramyl-(pentapeptide)pyrophosphoryl-undecaprenol N-acetylglucosamine transferase (EC 2.4.1.227), encoded by WP_021096916.1.
- Undecaprenyl-diphospho-N-acetylmuramoyl-(N-acetylglucosamine)-L-ala-D-glu-meso-2,6-diaminopimeloyl-D-ala-D-ala [cytosol] <-> Undecaprenyl-diphospho-N-acetylmuramoyl-(N-acetylglucosamine)-L-ala-D-glu-meso-2,6-diaminopimeloyl-D-ala-D-ala [extracellular space]. PBP substrate translocator, no gene assigned.
- Ethanolamine -> Acetaldehyde + Ammonium in the cytosol. Ethanolamine ammonia-lyase (EC 4.3.1.7), no gene assigned.
- H2O + Stearoyl-CoA (n-C18:0CoA) -> CoA + H+ + Octadecanoate (n-C18:0) in the cytosol. Fatty-acid-CoA thioesterase (octadecanoate) (EC 3.1.2.2), no gene assigned.
- H2O + Octadecenoyl-CoA (n-C18:1CoA) -> CoA + H+ + Octadecenoate (n-C18:1) in the cytosol. Fatty-acid-CoA thioesterase (octadecenoate), no gene assigned.
- ATP [cytosol] + CoA [cytosol] + Dodecanoate (n-C12:0) [periplasm] + H+ [periplasm] -> AMP [cytosol] + Dodecanoyl-CoA (n-C12:0CoA) [cytosol] + H+ [cytosol] + Diphosphate [cytosol]. Fatty-acid-CoA ligase (dodecanoate transport via vectoral Co-A coupling), no gene assigned.
- ATP [cytosol] + CoA [cytosol] + H+ [periplasm] + Tetradecenoate (n-C14:1) [periplasm] -> AMP [cytosol] + H+ [cytosol] + Diphosphate [cytosol] + Tetradecenoyl-CoA (n-C14:1CoA) [cytosol]. Fatty-acid-CoA ligase (tetradecenoate transport via vectoral Co-A coupling), no gene assigned.
- H2O + Tetradecenoyl-CoA (n-C14:1CoA) -> CoA + H+ + Tetradecenoate (n-C14:1) in the cytosol. Fatty-acid-CoA thioesterase (tetradecenoate), no gene assigned.
- ATP [cytosol] + CoA [cytosol] + H+ [periplasm] + Hexadecenoate (n-C16:1) [periplasm] -> AMP [cytosol] + H+ [cytosol] + Hexadecenoyl-CoA (n-C16:1CoA) [cytosol] + Diphosphate [cytosol]. Fatty-acid-CoA ligase (hexadecenoate transport via vectoral Co-A coupling), no gene assigned.
- H2O + Hexadecenoyl-CoA (n-C16:1CoA) -> CoA + H+ + Hexadecenoate (n-C16:1) in the cytosol. Fatty-acid-CoA thioesterase (hexadecenoate), no gene assigned.
- Acetyl-CoA + D-Glucosamine 1-phosphate -> N-Acetyl-D-glucosamine 1-phosphate + CoA + H+ in the cytosol. Glucosamine-1-phosphate N-acetyltransferase (EC 2.3.1.157), no gene assigned.
- N-Acetyl-D-glucosamine 1-phosphate + H+ + UTP -> Diphosphate + UDP-N-acetyl-D-glucosamine in the cytosol. UDP-N-acetylglucosamine diphosphorylase (EC 2.7.7.23), no gene assigned.
- Phosphoenolpyruvate + UDP-N-acetyl-D-glucosamine -> Phosphate + UDP-N-acetyl-3-O-(1-carboxyvinyl)-D-glucosamine in the cytosol. UDP-N-acetylglucosamine 1-carboxyvinyltransferase (EC 2.5.1.7), encoded by WP_021097173.1.
- H+ + NADPH + UDP-N-acetyl-3-O-(1-carboxyvinyl)-D-glucosamine -> NADP+ + UDP-N-acetylmuramate in the cytosol. UDP-N-acetylenolpyruvoylglucosamine reductase (EC 1.3.1.98), no gene assigned.
- L-Alanine + ATP + UDP-N-acetylmuramate -> ADP + H+ + Phosphate + UDP-N-acetylmuramoyl-L-alanine in the cytosol. UDP-N-acetylmuramoyl-L-alanine synthetase (EC 6.3.2.8), encoded by WP_021096917.1.
- ATP + D-Glutamate + UDP-N-acetylmuramoyl-L-alanine -> ADP + H+ + Phosphate + UDP-N-acetylmuramoyl-L-alanyl-D-glutamate in the cytosol. UDP-N-acetylmuramoyl-L-alanyl-D-glutamate synthetase (EC 6.3.2.9), encoded by WP_021097465.1.
- Meso-2,6-Diaminoheptanedioate + ATP + UDP-N-acetylmuramoyl-L-alanyl-D-glutamate -> ADP + H+ + Phosphate + UDP-N-acetylmuramoyl-L-alanyl-D-gamma-glutamyl-meso-2,6-diaminopimelate in the cytosol. UDP-N-acetylmuramoyl-L-alanyl-D-glutamyl-meso-2,6-diaminopimelate synthetase (EC 6.3.2.13), no gene assigned.
- D-Glucose 1-phosphate + H+ + UTP -> Diphosphate + UDPglucose in the cytosol. UTP-glucose-1-phosphate uridylyltransferase (irreversible) (EC 2.7.7.9), encoded by WP_021096488.1.
- H2O + 2 NAD+ + UDPglucose -> 3 H+ + 2 NADH + UDP-D-glucuronate in the cytosol. UDPglucose 6-dehydrogenase (EC 1.1.1.22), encoded by WP_021097450.1.
- D-Fructose 6-phosphate + L-Glutamine -> D-Glucosamine 6-phosphate + L-Glutamate in the cytosol. Glutamine-fructose-6-phosphate transaminase (EC 2.6.1.16), encoded by WP_021098642.1 or WP_084465060.1.
- D-Glucosamine 1-phosphate <-> D-Glucosamine 6-phosphate in the cytosol. Phosphoglucosamine mutase (EC 5.4.2.10), encoded by WP_021096421.1.
- D-Glutamate <-> L-Glutamate in the cytosol. Glutamate racemase (EC 5.1.1.3), encoded by WP_021097212.1.
- DTDP-4-dehydro-6-deoxy-L-mannose + H+ + NADPH -> DTDP-L-rhamnose + NADP+ in the cytosol. DTDP-4-dehydrorhamnose reductase (EC 1.1.1.133), encoded by WP_021099239.1.
- H2O + Undecaprenyl diphosphate -> H+ + Phosphate + Undecaprenyl phosphate in the cytosol. Undecaprenyl-diphosphatase, encoded by WP_084465066.1.
- GDP-D-mannose + H2O -> GMP + 2 H+ + D-Mannose 1-phosphate in the cytosol. GDP-mannose phyrophosphatase (EC 3.6.1.21), no gene assigned.
- GDP + H+ + D-Mannose 1-phosphate -> GDP-D-mannose + Phosphate in the cytosol. Mannose-1-phosphate guanylyltransferase (GDP) (EC 2.7.7.22), encoded by WP_021098241.1.

Genes: WP_021096653.1, WP_021097004.1, WP_021096742.1, WP_021098030.1, WP_021098388.1, WP_021099150.1, WP_021096747.1, WP_084464989.1, WP_021096488.1, WP_021098642.1, WP_084465060.1, WP_021097212.1, WP_021098241.1, WP_021096421.1, WP_021099239.1, WP_021097173.1, WP_021096916.1, WP_021097465.1, WP_021096917.1, WP_084465066.1, WP_021097450.1